Organism: Oryza sativa Japonica Group
Source: MapMan bin assignment (MapMan store resource 541)

Transcriptional co-activator (2):
LOC4324539 LOC4333004

Factor (4):
LOC4324082 LOC4339863 LOC4341799 LOC9272080

Complex (7):
- LOC107278437 (protein ELF4-LIKE 4)
- LOC4326391 (transcription factor PCL1-like)
- LOC4327931 (ELF3-like protein 2)
- LOC4333090 (protein ELF4-LIKE 3)
- LOC4340087 (protein HEADING DATE 3B-like)
- LOC4345389 (protein ELF4-LIKE 4)
- LOC4350949 (protein ELF4-LIKE 4)

MapMan bin: Multi-process regulation > circadian clock system > evening element regulation
Identifier: 27.1.6
Parent bin: Multi-process regulation > circadian clock system
Child terms with annotated genes: Multi-process regulation > circadian clock system > evening element regulation > transcriptional co-activator (LNK) (2); Multi-process regulation > circadian clock system > evening element regulation > clock factor (REVEILLE) (4); Multi-process regulation > circadian clock system > evening element regulation > Evening Complex (EC) (7)
